A KEGG organism pathway
Organism: Stutzerimonas stutzeri CCUG 29243 (Prokaryotes > Bacteria > other Gammaproteobacteria > Stutzerimonas)
The steps and any description are KEGG's general ones. This genome's genes are matched to them by orthology.

Reactions
* L-Alanine <=> D-Alanine (R00401, EC 5.1.1.1). Catalysed by alanine racemase: A458_03180.
* D-Alanine => D-Alanyl-D-alanine. ATP + 2 D-Alanine <=> ADP + Orthophosphate + D-Alanyl-D-alanine (R01150, EC 6.3.2.4). Catalysed by D-alanine-D-alanine ligase: ddl (A458_16320).
* D-Glutamine => D-Glutamate. D-Glutamine + H2O <=> D-Glutamate + Ammonia (R01579, EC 3.5.1.2). Catalysed by glutaminase: A458_20335.
* D-Glutamate => UDP-N-acetylmuramoyl-L-alanyl-D-glutamate. ATP + UDP-N-acetylmuramoyl-L-alanine + D-Glutamate <=> ADP + Orthophosphate + UDP-N-acetylmuramoyl-L-alanyl-D-glutamate (R02783, EC 6.3.2.9). Catalysed by UDP-N-acetylmuramoylalanine--D-glutamate ligase: murD (A458_16340).
* L-Glutamate <=> D-Glutamate (R00260, EC 5.1.1.3). Catalysed by glutamate racemase: A458_04770.
* D-Phenylalanine => Phenylpyruvate. D-Phenylalanine + H2O + Quinone <=> Phenylpyruvate + Ammonia + Hydroquinone (R01374, EC 1.4.5.1). Catalysed by D-amino-acid dehydrogenase: A458_00590, A458_09765, A458_18980.
* LL-2,6-Diaminoheptanedioate <=> meso-2,6-Diaminoheptanedioate (R02735, EC 5.1.1.7). Catalysed by diaminopimelate epimerase: dapF (A458_18840).
* meso-2,6-Diaminoheptanedioate => L-Lysine. meso-2,6-Diaminoheptanedioate <=> L-Lysine + CO2 (R00451, EC 4.1.1.20). Catalysed by diaminopimelate decarboxylase: A458_18835.

The pathway described above: D-Amino acid metabolism - Stutzerimonas stutzeri CCUG 29243
KEGG pathway psc00470
Class: Metabolism > Metabolism of other amino acids
